# LOC105179533 targets

Organism: Sesamum indicum
Source: PlantRegMap
Method: promoter scan with the factor's binding motif, no further support

Genes with the motif in their promoter (259):
LOC105167925, LOC105168461, LOC105162156, LOC105169756, LOC105164068, LOC105177161, LOC105165569, LOC105156159, LOC105157609, LOC105179912, LOC105177698, LOC105157012, LOC105165029, LOC105176333, LOC105169969, LOC105160408, LOC105168175, LOC105157667, LOC105175100, LOC105157984, LOC105171713, LOC105164604, LOC105169457, LOC105169502, LOC105163869,
LOC105167744, LOC105177452, LOC105163461, LOC105159000, LOC105166783, LOC105159454, LOC105159071, LOC105173775, LOC105167198, LOC105157478, LOC105176423, LOC105161726, LOC105156789, LOC105172657, LOC105163464, LOC105176421, LOC105155859, TRNAL-AAG, LOC105180201, LOC105180290, LOC105157823, LOC105166438, LOC105179594, LOC105177809, LOC105155671,
TRNAA-CGC, LOC105173950, LOC105175131, LOC105176970, LOC105178244, LOC105168703, LOC105164903, LOC105170593, LOC105163951, LOC105178199, LOC105174218, LOC105166454, LOC105165842, LOC105171427, LOC105174826, LOC105168473, LOC105158467, LOC105162643, LOC105180181, LOC105158877, LOC105174274, LOC105165867, LOC105170159, LOC105172848, LOC105179455,
LOC105175431, LOC105168742, LOC105160540, LOC105166832, LOC105179129, LOC105173474, LOC105160129, LOC105165691, LOC105166216, LOC105176962, LOC105168637, LOC105179473, LOC105163351, LOC105171011, LOC105179931, LOC105167339, LOC105177450, LOC105178268, LOC105173674, LOC105165744, LOC105157682, LOC105161951, LOC105163782, LOC105175781, LOC105175555,
LOC105177874, LOC105174387, LOC105165926, LOC105163722, LOC105175202, LOC105169797, LOC105155553, LOC105173007, LOC105159344, LOC105170189, LOC105176171, LOC105173521, LOC105164427, LOC105162909, LOC105170451, LOC105169559, LOC105171118, LOC105172921, LOC105156184, LOC105176891, LOC105176263, LOC105178442, LOC105168284, LOC105171762, LOC105155978,
LOC105156515, LOC105165262, LOC105165572, LOC105161796, LOC105158693, LOC105176726, LOC105170536, LOC105165906, LOC105156633, LOC105176911, LOC105157385, LOC105158595, LOC105162222, LOC105177883, LOC105173684, LOC105178698, LOC105161026, LOC105174071, LOC105174965, LOC105178241, LOC105173446, LOC105168602, LOC105156294, LOC105157270, LOC105157168,
LOC105165571, LOC105175228, LOC105159937, LOC105177125, LOC105159915, LOC105178098, LOC105171923, LOC105156147, LOC105170468, LOC105168699, LOC105159053, LOC105160521, LOC105158547, LOC105179164, LOC105159558, LOC105171189, LOC105175344, LOC105172261, LOC105169547, LOC105179909, LOC105175681, LOC105162219, LOC105166148, LOC105174986, LOC105167507,
LOC105162136, LOC105155711, LOC105164481, LOC105166303, LOC105166515, LOC105164390, LOC105163601, LOC105165575, LOC105174121, LOC105160401, LOC105173921, LOC105177851, LOC105163585, LOC105163082, LOC105166721, LOC105158909, LOC105170172, LOC105169066, LOC105173198, LOC105165928, LOC105176725, LOC105163774, LOC105179474, LOC105155956, LOC105162905,
LOC105167222, LOC105173468, LOC105175671, LOC105157691, LOC105159152, LOC105164067, LOC105167814, LOC105157265, LOC105171500, LOC105179887, LOC105175537, LOC105162013, LOC105157237, LOC105156325, LOC105167633, LOC105158301, LOC105155746, LOC105174987, LOC105178058, LOC105164958, LOC105163728, LOC105170460, LOC105178499, LOC105166160, LOC105173548,
LOC105167536, LOC105163209, LOC105174277, LOC105162840, LOC105174116, LOC105159976, LOC105172046, LOC105166801, LOC105156394, LOC105179411, LOC105155415, LOC105167912, LOC105180036, LOC105170113, LOC105169996, LOC105157105, LOC105179454, LOC105167387, LOC105177291, LOC105158298, LOC105166708, LOC105159916, LOC105179053, LOC105173592, LOC105175752,
LOC105164238, LOC105171337, LOC105174130, LOC105165561, LOC105165574, LOC105179380, LOC105165570, TRNAE-CUC, LOC105169460

Product: transcription factor VIP1
